Organism: Anthoceros agrestis
Source: MapMan bin assignment (PLAZA 5.0)

Genes assigned to this bin (2):
- AagrBONN_evm.TU.Sc2ySwM_368.563
- AagrBONN_evm.TU.Sc2ySwM_369.365

MapMan bin: Photosynthesis > photophosphorylation > photosystem II > assembly > assembly factor (HCF136)
Identifier: 1.1.1.3.5
Parent bin: Photosynthesis > photophosphorylation > photosystem II > assembly
